# Ribosome - Methanobrevibacter olleyae
KEGG pathway mol03010
Organism: Methanobrevibacter olleyae (Prokaryotes > Archaea > Methanobacteriota > Methanobrevibacter)
Derived from the reference map by orthology, which does not show that the pathway is active here.
Class: Genetic Information Processing > Translation

## Genes
YLM1_0483: ribosomal protein S2P Rps2p [K02967]
YLM1_0443: ribosomal protein S3P Rps3p [K02982]
YLM1_0473: ribosomal protein S4P Rps4p [K02986]
YLM1_0458: ribosomal protein S5P Rps5p [K02988]
YLM1_1270: ribosomal protein S7P Rps7p [K02992]
YLM1_0453: ribosomal protein S8P Rps8p [K02994]
YLM1_0478: ribosomal protein S9P Rps9p [K02996]
YLM1_1267: ribosomal protein S10P Rps10p [K02946]
YLM1_0474: ribosomal protein S11P Rps11p [K02948]
YLM1_1271: ribosomal protein S12P Rps12p [K02950]
YLM1_0472: ribosomal protein S13P Rps13p [K02952]
YLM1_0452: ribosomal protein S14P Rps14p [K02954]
YLM1_1721: ribosomal protein S15P Rps15p [K02956]
YLM1_0447: ribosomal protein S17P Rps17p [K02961]
YLM1_0441: ribosomal protein S19P Rps19p [K02965]
YLM1_0133: ribosomal protein S3Ae Rps3ae [K02984]
YLM1_0450: ribosomal protein S4e Rps4e [K02987]
YLM1_0985: ribosomal protein S6e Rps6e [K02991]
YLM1_1038: ribosomal protein S8e Rps8e [K02995]
YLM1_1141: ribosomal protein S17e Rps17e [K02962]
YLM1_0068: ribosomal protein S19e Rps19e [K02966]
YLM1_0978: ribosomal protein S24e Rps24e [K02974]
YLM1_1503: ribosomal protein S27e Rps27e [K02978]
YLM1_0977: ribosomal protein S27ae Rps27ae [K02977]
YLM1_0989: ribosomal protein S28e Rps28e [K02979]
YLM1_0159: ribosomal protein L1P Rpl1p [K02863]
YLM1_0440: ribosomal protein L2P Rpl2p [K02886]
YLM1_0437: ribosomal protein L3P Rpl3p [K02906]
YLM1_0451: ribosomal protein L5P Rpl5p [K02931]
YLM1_0454: ribosomal protein L6P Rpl6p [K02933]
YLM1_0160: acidic ribosomal protein P0 RplPO [K02864]
YLM1_0158: ribosomal protein L11P Rpl11p [K02867]
YLM1_0161: ribosomal protein L12P Rpl12p [K02869]
YLM1_0477: ribosomal protein L13P Rpl13p [K02871]
YLM1_0448: ribosomal protein L14P Rpl14p [K02874]
YLM1_0460: ribosomal protein L15P Rpl15p [K02876]
YLM1_0457: ribosomal protein L18P Rpl18p [K02881]
YLM1_0442: ribosomal protein L22P Rpl22p [K02890]
YLM1_0439: ribosomal protein L23P Rpl23p [K02892]
YLM1_0449: ribosomal protein L24P Rpl24p [K02895]
YLM1_0444: ribosomal protein L29P Rpl29p [K02904]
YLM1_0459: ribosomal protein L30P Rpl30p [K02907]
YLM1_0438: ribosomal protein L4p Rpl4p [K02930]
YLM1_0990: ribosomal protein L7Ae Rpl7ae [K02936]
YLM1_1354: ribosomal protein L10e Rpl10e [K02866]
YLM1_0466: ribosomal protein L14e Rpl14e [K02875]
YLM1_0851: ribosomal protein L15e Rpl15e [K02877]
YLM1_0476: ribosomal protein L18e Rpl18e [K02883]
YLM1_0456: ribosomal protein L19e Rpl19e [K02885]
YLM1_1515: ribosomal protein L21e Rpl21e [K02889]
YLM1_0988: ribosomal protein L24e Rpl24e [K02896]
YLM1_1273: ribosomal protein L30e Rpl30e [K02908]
YLM1_0072: ribosomal protein L31e Rpl31e [K02910]
YLM1_0455: ribosomal protein L32e Rpl32e [K02912]
YLM1_0464: ribosomal protein L34e Rpl34e [K02915]
YLM1_0792: ribosomal protein L37e Rpl37e 800a [K02922]
YLM1_0839: ribosomal protein L37Ae Rpl37ae [K02921]
YLM1_0071: ribosomal protein L39e Rpl39e [K02924]
YLM1_0766: ribosomal protein L40e Rpl40e [K02927]
YLM1_1504: ribosomal protein L44e Rpl44e [K02929]
YLM1_0074: ribosomal protein LX RplX [K02944]
YLM1_1876: 16S ribosomal RNA [K01977]
YLM1_1879: 16S ribosomal RNA [K01977]
YLM1_1875: 23S ribosomal RNA [K01980]
YLM1_1878: 23S ribosomal RNA [K01980]
YLM1_1873: 5S ribosomal RNA [K01985]
YLM1_1874: 5S ribosomal RNA [K01985]
YLM1_1877: 5S ribosomal RNA [K01985]
